Fatty acid oxidation in Brochothrix thermosphacta DSM 20171
Subsystem of AGORA2 Brochothrix thermosphacta DSM 20171, a genome-scale metabolic model of Brochothrix thermosphacta DSM 20171, version 2.01. It holds 8 reactions and 7 genes.

1. acetyl-CoA C-acyltransferase (butanoyl-CoA) (r) (ACACT2r), EC 2.3.1.16
   Acetyl-CoA + Butanoyl-CoA <-> 3-Oxohexanoyl-CoA + CoA  (cytosol)
   Genes: (g.240107.CDS.734 or g.240107.CDS.326) or (g.240107.CDS.326 or g.240107.CDS.734)

2. acetyl-CoA C-acyltransferase (hexanoyl-CoA) (r) (ACACT3r), EC 2.3.1.16
   Acetyl-CoA + Hexanoyl-CoA (n-C6:0CoA) <-> 3-Oxooctanoyl-CoA + CoA  (cytosol)
   Genes: g.240107.CDS.734 or g.240107.CDS.326

3. acetyl-CoA C-acyltransferase (octanoyl-CoA) (r) (ACACT4r), EC 2.3.1.16
   Acetyl-CoA + Octanoyl-CoA (n-C8:0CoA) <-> 3-Oxodecanoyl-CoA + CoA  (cytosol)
   Genes: g.240107.CDS.326 or g.240107.CDS.734

4. acetyl-CoA C-acyltransferase (decanoyl-CoA) (r) (ACACT5r), EC 2.3.1.16
   Acetyl-CoA + Decanoyl-CoA (n-C10:0CoA) <-> 3-Oxododecanoyl-CoA + CoA  (cytosol)
   Genes: g.240107.CDS.326 or g.240107.CDS.734

5. acetyl-CoA C-acyltransferase (dodecanoyl-CoA) (r) (ACACT6r), EC 2.3.1.16
   Acetyl-CoA + Dodecanoyl-CoA (n-C12:0CoA) <-> 3-Oxotetradecanoyl-CoA + CoA  (cytosol)
   Genes: g.240107.CDS.326 or g.240107.CDS.734

6. acetyl-CoA C-acyltransferase (tetradecanoyl-CoA) (r) (ACACT7r), EC 2.3.1.16
   Acetyl-CoA + Tetradecanoyl-CoA (n-C14:0CoA) <-> 3-oxopalmitoyl-CoA(4-) + CoA  (cytosol)
   Genes: g.240107.CDS.734 or g.240107.CDS.326

7. Acetyl Coenzyme A Acp Transacylase (ACOATA), EC 2.3.1.38
   acyl carrier protein + Acetyl-CoA <-> Acetyl-ACP + CoA  (cytosol)
   Genes: g.240107.CDS.1001 and (g.240107.CDS.970 or g.240107.CDS.1127 or g.240107.CDS.1011)

8. Malonyl Coenzyme A-Acp Transacylase (MCOATA), EC 2.3.1.85
   acyl carrier protein + Malonyl-CoA <-> CoA + Malonyl-[acyl-carrier protein]  (cytosol)
   Genes: g.240107.CDS.2022